Triacylglycerol biosynthesis in Allomyces macrogynus ATCC 38327

Class: Glycerolipid metabolism. Proteins placed by automatic annotation (unreviewed entries).

Member: diacylglycerol O-acyltransferase (EC 2.3.1.20). Genes: AMAG_02686 (A0A0L0S3C5), AMAG_03747 (A0A0L0SAP6), AMAG_06337 (A0A0L0SG86), AMAG_06336 (A0A0L0SG88), AMAG_12883 (A0A0L0T0U6), AMAG_12956 (A0A0L0T126), AMAG_14223 (A0A0L0T4C5)
  an acyl-CoA + a 1,2-diacyl-sn-glycerol = a triacyl-sn-glycerol + CoA [RHEA:10868]
